Organism: Tolumonas osonensis. Proteins placed by automatic annotation (unreviewed entries).

Member: ethanolamine ammonia-lyase (EC 4.3.1.7). Genes: eutB (HNR75_000660, A0A841G799), eutC (HNR75_000661, A0A841GA24)
  ethanolamine = acetaldehyde + NH4(+) [RHEA:15313]

Pathway: ethanolamine degradation (amine and polyamine degradation) in Tolumonas osonensis.
